A KEGG organism pathway
Organism: Camelus ferus (Wild Bactrian camel) (Eukaryotes > Animals > Mammals > Artiodactyla)
Derived from the reference map by orthology, which does not show that the pathway is active here.

[Reaction sequence 1 (genes listed for only part of it)]
(1) L-Methionine => S-Adenosyl-L-methionine. Orthophosphate + Diphosphate + S-Adenosyl-L-methionine <=> ATP + L-Methionine + H2O (R00177, EC 2.5.1.6). Catalysed by S-adenosylmethionine synthetase: MAT1A (102506798), MAT2A (102506642), MAT2B (102505516).
(2) S-Adenosyl-L-methionine => S-Adenosylmethioninamine. S-Adenosyl-L-methionine + H+ <=> S-Adenosylmethioninamine + CO2 (R00178, EC 4.1.1.50). Catalysed by S-adenosylmethionine decarboxylase: AMD1 (102509021).
(3) S-Adenosylmethioninamine => 5'-Methylthioadenosine. S-Adenosylmethioninamine + Putrescine <=> 5'-Methylthioadenosine + Spermidine (R01920, EC 2.5.1.16). Catalysed by spermidine synthase: SRM (102513726).
(4) 5'-Methylthioadenosine => 5-Methylthio-D-ribose. Reaction R01401. No gene is listed for this step.
(5) 5-Methylthio-D-ribose => S-Methyl-5-thio-D-ribose 1-phosphate. Reaction R04143. No gene is listed for this step.
* Alternative to steps 4-5: 5'-Methylthioadenosine => S-Methyl-5-thio-D-ribose 1-phosphate. 5'-Methylthioadenosine + Orthophosphate <=> Adenine + S-Methyl-5-thio-D-ribose 1-phosphate (R01402, EC 2.4.2.28). Catalysed by 5'-methylthioadenosine phosphorylase: MTAP (102505786), 116667178; purine-nucleoside/S-methyl-5'-thioadenosine phosphorylase / adenosine deaminase: LACC1 (102506435).
(6) S-Methyl-5-thio-D-ribose 1-phosphate <=> S-Methyl-5-thio-D-ribulose 1-phosphate (R04420, EC 5.3.1.23). Catalysed by methylthioribose-1-phosphate isomerase: MRI1 (102516574).
(7) S-Methyl-5-thio-D-ribulose 1-phosphate => 2,3-Diketo-5-methylthiopentyl-1-phosphate. S-Methyl-5-thio-D-ribulose 1-phosphate <=> 2,3-Diketo-5-methylthiopentyl-1-phosphate + H2O (R07392, EC 4.2.1.109). Catalysed by methylthioribulose-1-phosphate dehydratase: APIP (102522723).
(8) 2,3-Diketo-5-methylthiopentyl-1-phosphate => 2-Hydroxy-3-keto-5-methylthiopentenyl-1-phosphate. Reaction R07393. No gene is listed for this step.
(9) 2-Hydroxy-3-keto-5-methylthiopentenyl-1-phosphate => 1,2-Dihydroxy-5-(methylthio)pent-1-en-3-one. Reaction R07394. No gene is listed for this step.
* Alternative to steps 8-9: 2,3-Diketo-5-methylthiopentyl-1-phosphate => 1,2-Dihydroxy-5-(methylthio)pent-1-en-3-one. 2,3-Diketo-5-methylthiopentyl-1-phosphate + H2O <=> 1,2-Dihydroxy-5-(methylthio)pent-1-en-3-one + Orthophosphate (R07395, EC 3.1.3.77). Catalysed by enolase-phosphatase E1: ENOPH1 (102517973).
(10) 1,2-Dihydroxy-5-(methylthio)pent-1-en-3-one => 4-Methylthio-2-oxobutanoic acid. 1,2-Dihydroxy-5-(methylthio)pent-1-en-3-one + Oxygen <=> 4-Methylthio-2-oxobutanoic acid + Formate (R07364, EC 1.13.11.54). Catalysed by 1,2-dihydroxy-3-keto-5-methylthiopentene dioxygenase: ADI1 (116656651).
(11) 4-Methylthio-2-oxobutanoic acid => L-Methionine. 4-Methylthio-2-oxobutanoic acid + L-Glutamate <=> L-Methionine + 2-Oxoglutarate (R07396, EC 2.6.1.5). Catalysed by tyrosine aminotransferase: TAT (102517380).

[Reaction sequence 2]
(1) L-Methionine => S-Adenosyl-L-methionine. Reaction R00177 (MAT1A, MAT2A, MAT2B), as in step 1 of reaction sequence 1.
(2) S-Adenosyl-L-methionine => S-Adenosyl-L-homocysteine. S-Adenosyl-L-methionine + DNA cytosine <=> S-Adenosyl-L-homocysteine + 5-Methylcytosine in DNA (R04858, EC 2.1.1.37). Catalysed by DNA (cytosine-5)-methyltransferase 1: DNMT1 (102510428); DNA (cytosine-5)-methyltransferase 3: DNMT3A (102513850); DNA (cytosine-5)-methyltransferase 3B: DNMT3B (102509075).
(3) S-Adenosyl-L-homocysteine => L-Homocysteine. S-Adenosyl-L-homocysteine + H2O <=> Adenosine + L-Homocysteine (R00192, EC 3.13.2.1). Catalysed by adenosylhomocysteinase: AHCYL2 (102520198), AHCY (102503703), AHCYL1 (102518099).
(4) L-Serine + L-Homocysteine => L-Cystathionine. L-Serine + L-Homocysteine <=> L-Cystathionine + H2O (R01290, EC 4.2.1.22). Catalysed by cystathionine beta-synthase: CBS (102520717).

[Further reactions]
* L-Cystathionine => L-Homocysteine. L-Cystathionine + H2O <=> L-Homocysteine + Ammonia + Pyruvate (R01286, EC 4.4.1.13). Catalysed by kynurenine---oxoglutarate transaminase / cysteine-S-conjugate beta-lyase / glutamine---phenylpyruvate transaminase: KYAT1 (102514713), 102522240.
* L-Homocysteine => L-Methionine. 5-Methyltetrahydrofolate + L-Homocysteine <=> Tetrahydrofolate + L-Methionine (R00946, EC 2.1.1.13). Catalysed by 5-methyltetrahydrofolate--homocysteine methyltransferase: MTR (102505158).
* L-Cystathionine <=> L-Cysteine. L-Cystathionine + H2O <=> L-Cysteine + Ammonia + 2-Oxobutanoate (R01001, EC 4.4.1.1). Catalysed by cystathionine gamma-lyase: CTH (102505835).
* 4-Methylthio-2-oxobutanoic acid => L-Methionine. L-Methionine + H2O + Oxygen <=> 4-Methylthio-2-oxobutanoic acid + Ammonia + Hydrogen peroxide (R00648, EC 1.4.3.2). Catalysed by L-amino-acid oxidase: 102517966, IL4I1 (102515461), 102508990.
* S-Adenosyl-L-methionine => S-Adenosyl-L-homocysteine. S-Adenosyl-L-methionine + Glycine <=> S-Adenosyl-L-homocysteine + Sarcosine (R00367, EC 2.1.1.20). Catalysed by glycine N-methyltransferase: GNMT (102506340).
* S-Adenosylmethioninamine => 5'-Methylthioadenosine. S-Adenosylmethioninamine + Spermidine <=> 5'-Methylthioadenosine + Spermine (R02869, EC 2.5.1.22). Catalysed by spermine synthase: SMS (102512656).
* 1,2-Dihydroxy-5-(methylthio)pent-1-en-3-one => 3-(Methylthio)propanoate. 1,2-Dihydroxy-5-(methylthio)pent-1-en-3-one + Oxygen <=> 3-(Methylthio)propanoate + Formate + CO (R07363, EC 1.13.11.53). Catalysed by 1,2-dihydroxy-3-keto-5-methylthiopentene dioxygenase: ADI1.
* L-Homocysteine => L-Methionine. Betaine + L-Homocysteine <=> N,N-Dimethylglycine + L-Methionine (R02821, EC 2.1.1.5). Catalysed by betaine-homocysteine S-methyltransferase: BHMT (102523171).
* L-Homocysteine => L-Methionine. S-Methyl-L-methionine + L-Homocysteine <=> 2 L-Methionine (R11063, EC 2.1.1.10). Catalysed by homocysteine S-methyltransferase: BHMT2 (102507970).
* 2-Oxobutanoate <=> (S)-2-Aminobutanoate. (S)-2-Aminobutanoate + 2-Oxoglutarate <=> 2-Oxobutanoate + L-Glutamate (R10991, EC 2.6.1.42). Catalysed by branched-chain amino acid aminotransferase: BCAT2 (102513928), BCAT1 (102515345).
* (S)-2-Aminobutanoate => gamma-L-Glutamyl-L-2-aminobutyrate. ATP + L-Glutamate + (S)-2-Aminobutanoate <=> ADP + Orthophosphate + gamma-L-Glutamyl-L-2-aminobutyrate (R10993, EC 6.3.2.2). Catalysed by glutamate---cysteine ligase catalytic subunit: GCLC (102516188); glutamate---cysteine ligase regulatory subunit: GCLM (102511184).
* gamma-L-Glutamyl-L-2-aminobutyrate => Ophthalmate. ATP + gamma-L-Glutamyl-L-2-aminobutyrate + Glycine <=> ADP + Orthophosphate + Ophthalmate (R10994, EC 6.3.2.3). Catalysed by glutathione synthase: GSS (102508541).
* 2-Oxobutanoate <=> (S)-2-Aminobutanoate. L-Alanine + 2-Oxobutanoate <=> Pyruvate + (S)-2-Aminobutanoate (R10992, EC 2.6.1.44). Catalysed by alanine-glyoxylate transaminase / (R)-3-amino-2-methylpropionate-pyruvate transaminase: AGXT2 (102515152).
* L-Cysteine <=> Pyruvate. L-Cysteine + H2O <=> Hydrogen sulfide + Pyruvate + Ammonia (R00782, EC 4.4.1.1, 4.4.1.13). Catalysed by kynurenine---oxoglutarate transaminase / cysteine-S-conjugate beta-lyase / glutamine---phenylpyruvate transaminase: KYAT1, 102522240; cystathionine gamma-lyase: CTH.
* L-Cysteine => 3-Sulfino-L-alanine. L-Cysteine + Oxygen <=> 3-Sulfino-L-alanine (R00893, EC 1.13.11.20). Catalysed by cysteine dioxygenase: CDO1 (102512502).
* 3-Sulfino-L-alanine => 3-Sulfinylpyruvate. 3-Sulfino-L-alanine + 2-Oxoglutarate <=> 3-Sulfinylpyruvate + L-Glutamate (R02619, EC 2.6.1.1). Catalysed by aspartate aminotransferase, cytoplasmic: GOT1 (102517386), GOT1L1 (102520685); aspartate aminotransferase, mitochondrial: GOT2 (102523299).
* Mercaptopyruvate => 3-Mercaptolactate. 3-Mercaptolactate + NAD+ <=> Mercaptopyruvate + NADH + H+ (R03104, EC 1.1.1.27). Catalysed by L-lactate dehydrogenase: LDHAL6B (102503470), LDHB (102511566), 102519711, 102520430, 102511581.
* Mercaptopyruvate => Pyruvate. Mercaptopyruvate + Thioredoxin <=> Hydrogen sulfide + Pyruvate + Thioredoxin disulfide (R03105, EC 2.8.1.2). Catalysed by thiosulfate/3-mercaptopyruvate sulfurtransferase: MPST (102503790), TST (102520069).
* L-Cysteine <=> Mercaptopyruvate. L-Cysteine + 2-Oxoglutarate <=> Mercaptopyruvate + Glutamate (R00896, EC 2.6.1.1). Catalysed by aspartate aminotransferase, cytoplasmic: GOT1, GOT1L1; aspartate aminotransferase, mitochondrial: GOT2.
* L-Cysteate <=> 3-Sulfopyruvate. L-Cysteate + 2-Oxoglutarate <=> 3-Sulfopyruvate + L-Glutamate (R02433, EC 2.6.1.1). Catalysed by aspartate aminotransferase, cytoplasmic: GOT1, GOT1L1; aspartate aminotransferase, mitochondrial: GOT2.
* L-Cystine => Thiocysteine. L-Cystine + H2O <=> Pyruvate + Ammonia + Thiocysteine (R02408, EC 4.4.1.1, 4.4.1.13). Catalysed by kynurenine---oxoglutarate transaminase / cysteine-S-conjugate beta-lyase / glutamine---phenylpyruvate transaminase: KYAT1, 102522240; cystathionine gamma-lyase: CTH.
* L-Serine => Dehydroalanine. L-Serine <=> Dehydroalanine + H2O (R00590, EC 4.3.1.17). Catalysed by L-serine/L-threonine ammonia-lyase: SDS (102510690), SDSL (102508046).
* O-Phospho-L-serine <=> 3-Phosphonooxypyruvate. O-Phospho-L-serine + 2-Oxoglutarate <=> 3-Phosphonooxypyruvate + L-Glutamate (R04173, EC 2.6.1.52). Catalysed by phosphoserine aminotransferase: PSAT1 (102507895).
* 3-Phosphonooxypyruvate <=> 3-Phospho-D-glycerate. 3-Phospho-D-glycerate + NAD+ <=> 3-Phosphonooxypyruvate + NADH + H+ (R01513, EC 1.1.1.95). Catalysed by D-3-phosphoglycerate dehydrogenase / 2-oxoglutarate reductase: PHGDH (102512691).
* (2R)-3-Sulfolactate <=> 3-Sulfopyruvate. (2R)-3-Sulfolactate + NAD+ <=> 3-Sulfopyruvate + NADH + H+ (R07136, EC 1.1.1.37). Catalysed by malate dehydrogenase: MDH1 (102516914); malate dehydrogenase: MDH2 (102509576).

[Compounds on the reference map, across all species]
S-Adenosyl-L-methionine; S-Adenosyl-L-homocysteine; Pyruvate; L-Alanine; L-Aspartate; Glutathione; Sulfate; L-Serine; L-Methionine; Sulfite; L-Cysteine; 2-Oxobutanoate; L-Homocysteine; 5'-Methylthioadenosine; 3-Phospho-D-glycerate; L-Homoserine; Hydrogen sulfide; Methanethiol; L-Aspartate 4-semialdehyde; L-Cystine; L-Cysteate; 3-Sulfino-L-alanine; D-Cysteine; Mercaptopyruvate; O-Acetyl-L-serine; O-Phospho-L-serine; O-Acetyl-L-homoserine; O-Succinyl-L-homoserine; S-Adenosylmethioninamine; 4-Methylthio-2-oxobutanoic acid; 1-Aminocyclopropane-1-carboxylate; L-Homocystine; Thiocysteine; Dehydroalanine; L-Cystathionine; (S)-2-Aminobutanoate; L-Methionine S-oxide; 4-Phospho-L-aspartate; 5-Methylthio-D-ribose; N-Formylmethionine; 3-Phosphonooxypyruvate; S-Inosyl-L-homocysteine; S-Ribosyl-L-homocysteine; S-Methyl-5-thio-D-ribose 1-phosphate; S-Methyl-5-thio-D-ribulose 1-phosphate; Nicotianamine; Aminoacyl-L-methionine; S-Glutathionyl-L-cysteine; 3-Sulfinylpyruvate; 3-Sulfopyruvate; 3-Mercaptolactate; S-Sulfo-L-cysteine; Ethylene; 3-(Methylthio)propanoate; Sulfur dioxide; 1-Deoxy-D-xylulose 5-phosphate; HSO3-; (S)-3-Sulfolactate; (2R)-3-Sulfolactate; 1,2-Dihydroxy-5-(methylthio)pent-1-en-3-one; 2,3-Diketo-5-methylthiopentyl-1-phosphate; 2-Hydroxy-3-keto-5-methylthiopentenyl-1-phosphate; N-Acyl-L-homoserine lactone; 5'-S-Methyl-5'-thioinosine; gamma-L-Glutamyl-L-2-aminobutyrate; Ophthalmate; S-Methyl-1-thio-D-xylulose 5-phosphate

Name of this pathway: Cysteine and methionine metabolism - Camelus ferus (Wild Bactrian camel)
KEGG pathway cfr00270
Class: Metabolism > Amino acid metabolism

Cysteine and methionine are sulfur-containing amino acids. Cysteine is synthesized from serine through different pathways in different organism groups. In bacteria and plants, cysteine is converted from serine (via acetylserine) by transfer of hydrogen sulfide. In animals, methionine-derived homocysteine is used as sulfur source and its condensation product with serine (cystathionine) is converted to cysteine. Cysteine is metabolized to pyruvate in multiple routes. Methionine is an essential amino acid, which animals cannot synthesize. In bacteria and plants, methionine is synthesized from aspartate. S-Adenosylmethionine (SAM), synthesized from methionine and ATP, is a methyl group donor in many important transfer reactions including DNA methylation for regulation of gene expression. SAM may also be used to regenerate methionine in the methionine salvage pathway.

[Modules complete in this genome]
* Methionine degradation (M00035)
* Methionine salvage pathway (M00034)
* Cysteine biosynthesis, homocysteine + serine => cysteine (M00338)

[Related pathways]
* Glycolysis / Gluconeogenesis; Alanine, aspartate and glutamate metabolism; Glycine, serine and threonine metabolism; Valine, leucine and isoleucine biosynthesis; Taurine and hypotaurine metabolism; Glutathione metabolism; Pyruvate metabolism; Propanoate metabolism; Pantothenate and CoA biosynthesis; Terpenoid backbone biosynthesis; Sulfur metabolism
